Organism: Chinchilla lanigera
Source: Rat Genome Database Pathway Ontology annotations
Evidence codes: ISO sequence orthology

Genes annotated directly (1):
- Vhl (von Hippel-Lindau tumor suppressor): ISO PMID:22035299

Pathway: altered hypoxia inducible factor pathway
A hypoxia inducible pathway that deviates from what its normal course should be. Mutations in the von Hippel-Lindau (Vhl), the E3 ubiquitin ligase which targets Hif alpha for degradation under normoxic conditions, lead to a constitutively active pathway regardless the levels of oxygen. Mutations in Vhl and a number of other genes have been implicated in renal cancers.
Identifier: PW:0001102
Parent terms: is a hypoxia inducible factor pathway; is a altered oxygen homeostasis pathway; is a altered transcription factor mediated signaling pathway; is a altered transcription pathway via transcription factor mediated signaling
